Glycolysis / Gluconeogenesis - Alkalicella caledoniensis
KEGG pathway acae00010
Organism: Alkalicella caledoniensis (Prokaryotes > Bacteria > Clostridia > Alkalicella)
Projected from a reference pathway through KEGG orthologs, so not all of it need apply to this organism.
Class: Metabolism > Carbohydrate metabolism

Glycolysis is the process of converting glucose into pyruvate and generating small amounts of ATP (energy) and NADH (reducing power). It is a central pathway that produces important precursor metabolites: six-carbon compounds of glucose-6P and fructose-6P and three-carbon compounds of glycerone-P, glyceraldehyde-3P, glycerate-3P, phosphoenolpyruvate, and pyruvate. Acetyl-CoA, another important precursor metabolite, is produced by oxidative decarboxylation of pyruvate. When the enzyme genes of this pathway are examined in completely sequenced genomes, the reaction steps of three-carbon compounds from glycerone-P to pyruvate form a conserved core module, which is found in almost all organisms and which sometimes contains operon structures in bacterial genomes. Gluconeogenesis is a synthesis pathway of glucose from noncarbohydrate precursors. It is essentially a reversal of glycolysis with minor variations of alternative paths.

Glycolysis (Embden-Meyerhof pathway), glucose => pyruvate (module M00001, complete in this genome)
(1) alpha-D-Glucose => alpha-D-Glucose 6-phosphate. ATP + alpha-D-Glucose <=> ADP + alpha-D-Glucose 6-phosphate (R01786, EC 2.7.1.2). Catalysed by glucokinase: HYG86_06240.
(2) alpha-D-Glucose 6-phosphate <=> D-Fructose 6-phosphate (R13199, EC 5.3.1.9). Catalysed by glucose-6-phosphate isomerase: HYG86_12825.
(3) D-Fructose 6-phosphate => D-Fructose 1,6-bisphosphate. ATP + D-Fructose 6-phosphate <=> ADP + D-Fructose 1,6-bisphosphate (R00756, EC 2.7.1.11). Catalysed by 6-phosphofructokinase 1: pfkA (HYG86_13145).
(4) D-Fructose 1,6-bisphosphate <=> Glycerone phosphate + D-Glyceraldehyde 3-phosphate (R01068, EC 4.1.2.13). Catalysed by fructose-bisphosphate aldolase, class II: fba (HYG86_07890).
(5) Glycerone phosphate <=> D-Glyceraldehyde 3-phosphate. D-Glyceraldehyde 3-phosphate <=> Glycerone phosphate (R01015, EC 5.3.1.1). Catalysed by triosephosphate isomerase (TIM): HYG86_06185.
(6) D-Glyceraldehyde 3-phosphate <=> 3-Phospho-D-glyceroyl phosphate. D-Glyceraldehyde 3-phosphate + Orthophosphate + NAD+ <=> 3-Phospho-D-glyceroyl phosphate + NADH + H+ (R01061, EC 1.2.1.12, 1.2.1.59). Catalysed by glyceraldehyde 3-phosphate dehydrogenase (phosphorylating): gap (HYG86_06195); glyceraldehyde-3-phosphate dehydrogenase (NAD(P)+) (phosphorylating): HYG86_10960. Alternatively: D-Glyceraldehyde 3-phosphate + Orthophosphate + NADP+ <=> 3-Phospho-D-glyceroyl phosphate + NADPH + H+ (R01063, EC 1.2.1.59). Catalysed by glyceraldehyde-3-phosphate dehydrogenase (NAD(P)+) (phosphorylating): HYG86_10960.
(7) 3-Phospho-D-glyceroyl phosphate <=> 3-Phospho-D-glycerate. Reaction R01512. No gene is listed for this step.
(8) 3-Phospho-D-glycerate <=> 2-Phospho-D-glycerate. 2-Phospho-D-glycerate <=> 3-Phospho-D-glycerate (R01518, EC 5.4.2.11, 5.4.2.12). Catalysed by 2,3-bisphosphoglycerate-dependent phosphoglycerate mutase: HYG86_07370; 2,3-bisphosphoglycerate-independent phosphoglycerate mutase: HYG86_06180.
(9) 2-Phospho-D-glycerate <=> Phosphoenolpyruvate. 2-Phospho-D-glycerate <=> Phosphoenolpyruvate + H2O (R00658, EC 4.2.1.11). Catalysed by enolase 1/2/3: eno (HYG86_06175).
(10) Phosphoenolpyruvate => Pyruvate. ATP + Pyruvate <=> ADP + Phosphoenolpyruvate (R00200, EC 2.7.1.40). Catalysed by pyruvate kinase: pyk (HYG86_13150).

Further reactions
D-Fructose 1,6-bisphosphate => D-Fructose 6-phosphate. D-Fructose 1,6-bisphosphate + H2O <=> D-Fructose 6-phosphate + Orthophosphate (R00762, EC 3.1.3.11). Catalysed by fructose-1,6-bisphosphatase II: glpX (HYG86_10340), glpX (HYG86_10350).
Pyruvate <=> Acetyl-CoA. 2 Reduced ferredoxin + Acetyl-CoA + CO2 + 2 H+ <=> 2 Oxidized ferredoxin + Pyruvate + CoA (R01196, EC 1.2.7.11). Catalysed by 2-oxoglutarate/2-oxoacid ferredoxin oxidoreductase subunit alpha: HYG86_03575, HYG86_09420, HYG86_12805, HYG86_16080; 2-oxoglutarate/2-oxoacid ferredoxin oxidoreductase subunit beta: HYG86_03570, HYG86_09415, HYG86_12810, HYG86_16085.
Enzyme N6-(dihydrolipoyl)lysine <=> Enzyme N6-(lipoyl)lysine. Enzyme N6-(dihydrolipoyl)lysine + NAD+ <=> Enzyme N6-(lipoyl)lysine + NADH + H+ (R07618, EC 1.8.1.4). Catalysed by dihydrolipoyl dehydrogenase: lpdA (HYG86_15855).
beta-D-Glucose => beta-D-Glucose 6-phosphate. ATP + beta-D-Glucose <=> ADP + beta-D-Glucose 6-phosphate (R01600, EC 2.7.1.2). Catalysed by glucokinase: HYG86_06240.
alpha-D-Glucose 6-phosphate <=> beta-D-Glucose 6-phosphate (R02739, EC 5.3.1.9). Catalysed by glucose-6-phosphate isomerase: HYG86_12825.
alpha-D-Glucose 6-phosphate <=> beta-D-Fructose 6-phosphate (R02740, EC 5.3.1.9). Catalysed by glucose-6-phosphate isomerase: HYG86_12825.
D-Glyceraldehyde 3-phosphate => 3-Phospho-D-glycerate. D-Glyceraldehyde 3-phosphate + NADP+ + H2O <=> 3-Phospho-D-glycerate + NADPH + H+ (R01058, EC 1.2.1.9). Catalysed by glyceraldehyde-3-phosphate dehydrogenase (NADP+): HYG86_00030.
Pyruvate <=> Phosphoenolpyruvate. ATP + Pyruvate + Orthophosphate <=> AMP + Phosphoenolpyruvate + Diphosphate (R00206, EC 2.7.9.1). Catalysed by pyruvate, orthophosphate dikinase: HYG86_16330.
Ethanol <=> Acetaldehyde. Ethanol + NAD+ <=> Acetaldehyde + NADH + H+ (R00754, EC 1.1.1.1). Catalysed by S-(hydroxymethyl)glutathione dehydrogenase / alcohol dehydrogenase: HYG86_03720; alcohol dehydrogenase: HYG86_11145.
D-Glucose => alpha-D-Glucose 6-phosphate. Protein N(pi)-phospho-L-histidine + D-Glucose <=> Protein histidine + alpha-D-Glucose 6-phosphate (R02738, EC 2.7.1.199). Catalysed by sugar PTS system EIIA component: HYG86_04310, HYG86_10950; maltose/glucose PTS system EIICB component: malX (HYG86_14140).
Salicin => Salicin 6-phosphate. Protein N(pi)-phospho-L-histidine + Salicin <=> Protein histidine + Salicin 6-phosphate (R04394, EC 2.7.1.-). Catalysed by sugar PTS system EIIA component: HYG86_04310, HYG86_10950.
Salicin 6-phosphate => beta-D-Glucose 6-phosphate. Salicin 6-phosphate + H2O <=> Salicyl alcohol + beta-D-Glucose 6-phosphate (R05134, EC 3.2.1.86). Catalysed by 6-phospho-beta-glucosidase: HYG86_03955, HYG86_03970, HYG86_07535; 6-phospho-beta-glucosidase: HYG86_04335, HYG86_07520, ascB (HYG86_11885).
Arbutin => Arbutin 6-phosphate. Protein N(pi)-phospho-L-histidine + Arbutin <=> Protein histidine + Arbutin 6-phosphate (R05132, EC 2.7.1.-). Catalysed by sugar PTS system EIIA component: HYG86_04310, HYG86_10950.
Arbutin 6-phosphate => beta-D-Glucose 6-phosphate. Arbutin 6-phosphate + H2O <=> Hydroquinone + beta-D-Glucose 6-phosphate (R05133, EC 3.2.1.86). Catalysed by 6-phospho-beta-glucosidase: HYG86_03955, HYG86_03970, HYG86_07535; 6-phospho-beta-glucosidase: HYG86_04335, HYG86_07520, ascB.

Modules complete in this genome
Glycolysis, core module involving three-carbon compounds (M00002)
Glycolysis (Embden-Meyerhof pathway), glucose => pyruvate (M00001)
